MapMan bin: Cellular respiration > oxidative phosphorylation > cytochrome c reductase complex > component QCR8
Species: Manihot esculenta
Database: MapMan bin assignment (MapMan store resource 540)
Identifier: 2.4.3.7
Parent bin: Cellular respiration > oxidative phosphorylation > cytochrome c reductase complex

Genes assigned to this bin (1):
- LOC110606052 (cytochrome b-c1 complex subunit 8)
